Organism: Mus musculus (translated from human by orthology)
Evidence: text mining, prediction, high-throughput screens or automatic expansion of pathway diagrams; not curated as such by hand

Text-mined or predicted regulation:
Hif1a (Hypoxia-inducible factor 1-alpha) regulates transcription of [this gene product] [PAZAR, DoRothEA confidence D; PMID 21447827]
Transcription factors without a cited paper, each regulates transcription of [this gene product]: Ctcf, Egr1, Esr1, Foxp1, Tfap2c [PAZAR, DoRothEA confidence D]

Target: Lrrc56
Identifier: Q8K375
Protein name: Leucine-rich repeat-containing protein 56